Pathway: Pantothenate and CoA biosynthesis - Bacillus sonorensis
KEGG pathway bson00770
Organism: Bacillus sonorensis (Prokaryotes > Bacteria > Bacilli > Bacillus)
The steps and any description are KEGG's general ones. This genome's genes are matched to them by orthology.
Class: Metabolism > Metabolism of cofactors and vitamins

Pantothenate biosynthesis, valine/L-aspartate => pantothenate (module M00119, complete in this genome):
1. L-Valine <=> 3-Methyl-2-oxobutanoic acid. L-Valine + 2-Oxoglutarate <=> 3-Methyl-2-oxobutanoic acid + L-Glutamate (R01214, EC 2.6.1.42). Catalysed by branched-chain amino acid aminotransferase: S101395_00305, S101395_01527.
2. 3-Methyl-2-oxobutanoic acid => 2-Dehydropantoate. 5,10-Methylenetetrahydrofolate + 3-Methyl-2-oxobutanoic acid + H2O <=> Tetrahydrofolate + 2-Dehydropantoate (R01226, EC 2.1.2.11). Catalysed by 3-methyl-2-oxobutanoate hydroxymethyltransferase: panB (S101395_02226).
3. 2-Dehydropantoate <=> (R)-Pantoate. (R)-Pantoate + NADP+ <=> 2-Dehydropantoate + NADPH + H+ (R02472, EC 1.1.1.169). Catalysed by 2-dehydropantoate 2-reductase: panE (S101395_03225).
4. New starting compound: L-Aspartate => beta-Alanine. L-Aspartate <=> beta-Alanine + CO2 (R00489, EC 4.1.1.11). Catalysed by aspartate 1-decarboxylase: panD (S101395_02228).
5. (R)-Pantoate + beta-Alanine => Pantothenate. ATP + (R)-Pantoate + beta-Alanine <=> AMP + Diphosphate + Pantothenate (R02473, EC 6.3.2.1). Catalysed by pantoate--beta-alanine ligase: panC (S101395_02227).

Coenzyme A biosynthesis, pantothenate => CoA (module M00120, complete in this genome):
1. Pantothenate => D-4'-Phosphopantothenate. ATP + Pantothenate <=> ADP + D-4'-Phosphopantothenate (R03018, EC 2.7.1.33). Catalysed by type I pantothenate kinase: coaA (S101395_02068); type III pantothenate kinase: coaX (S101395_00086).
2. D-4'-Phosphopantothenate => (R)-4'-Phosphopantothenoyl-L-cysteine. CTP + D-4'-Phosphopantothenate + L-Cysteine <=> CMP + Diphosphate + (R)-4'-Phosphopantothenoyl-L-cysteine (R04231, EC 6.3.2.5). Catalysed by phosphopantothenoylcysteine decarboxylase / phosphopantothenate---cysteine ligase: S101395_03161.
3. (R)-4'-Phosphopantothenoyl-L-cysteine => Pantetheine 4'-phosphate. (R)-4'-Phosphopantothenoyl-L-cysteine <=> Pantetheine 4'-phosphate + CO2 (R03269, EC 4.1.1.36). Catalysed by phosphopantothenoylcysteine decarboxylase / phosphopantothenate---cysteine ligase: S101395_03161.
4. Pantetheine 4'-phosphate <=> Dephospho-CoA. ATP + Pantetheine 4'-phosphate <=> Diphosphate + Dephospho-CoA (R03035, EC 2.7.7.3). Catalysed by pantetheine-phosphate adenylyltransferase: coaD (S101395_03233).
5. Dephospho-CoA => CoA. ATP + Dephospho-CoA <=> ADP + CoA (R00130, EC 2.7.1.24). Catalysed by dephospho-CoA kinase: coaE (S101395_01444).

Further reactions:
- 3-Aminopropanal => beta-Alanine. 3-Aminopropanal + NAD+ + H2O <=> beta-Alanine + NADH + H+ (R00904, EC 1.2.1.3). Catalysed by aldehyde dehydrogenase (NAD+): S101395_02360.
- CoA + Apo-[acyl-carrier protein] => Acyl-carrier protein + Adenosine 3',5'-bisphosphate. CoA + Apo-[acyl-carrier protein] <=> Adenosine 3',5'-bisphosphate + Acyl-carrier protein (R01625, EC 2.7.8.-). Catalysed by 4'-phosphopantetheinyl transferase: lys5 (S101395_04625).
- Pyruvate => (S)-2-Acetolactate. (S)-2-Acetolactate + CO2 <=> 2 Pyruvate (R00226, EC 2.2.1.6). Catalysed by acetolactate synthase I/II/III large subunit: ilvB (S101395_00546), S101395_01528; acetolactate synthase I/III small subunit: ilvH (S101395_01529).
- (S)-2-Acetolactate => (R)-2,3-Dihydroxy-3-methylbutanoate. (R)-2,3-Dihydroxy-3-methylbutanoate + NADP+ <=> (S)-2-Acetolactate + NADPH + H+ (R04439, EC 1.1.1.86). Catalysed by ketol-acid reductoisomerase: ilvC (S101395_01530).
- (R)-2,3-Dihydroxy-3-methylbutanoate => 3-Methyl-2-oxobutanoic acid. (R)-2,3-Dihydroxy-3-methylbutanoate <=> 3-Methyl-2-oxobutanoic acid + H2O (R04441, EC 4.2.1.9). Catalysed by dihydroxy-acid dehydratase: ilvD (S101395_02282), S101395_03539.
- 3-Ureidopropionate => beta-Alanine. 3-Ureidopropionate + H2O <=> beta-Alanine + CO2 + Ammonia (R00905, EC 3.5.1.6). Catalysed by beta-ureidopropionase / N-carbamoyl-L-amino-acid hydrolase: S101395_03240.
- Pantetheine => Pantetheine 4'-phosphate. ATP + Pantetheine <=> ADP + Pantetheine 4'-phosphate (R02971, EC 2.7.1.33). Catalysed by type I pantothenate kinase: coaA; type III pantothenate kinase: coaX.
- N-((R)-Pantothenoyl)-L-cysteine => (R)-4'-Phosphopantothenoyl-L-cysteine. ATP + N-((R)-Pantothenoyl)-L-cysteine <=> ADP + (R)-4'-Phosphopantothenoyl-L-cysteine (R04391, EC 2.7.1.33). Catalysed by type I pantothenate kinase: coaA; type III pantothenate kinase: coaX.

Modules complete in this genome:
- Valine/isoleucine biosynthesis, pyruvate => valine / 2-oxobutanoate => isoleucine (M00019)
- Pantothenate biosynthesis, valine/L-aspartate => pantothenate (M00119)
- Coenzyme A biosynthesis, pantothenate => CoA (M00120)
